MapMan bin: RNA processing > RNA modification > thiolation > CTU1-URM1 pathway > adenylyltransferase (CNX5)
Species: Petunia axillaris
Database: MapMan bin assignment (PLAZA 5.0)
Identifier: 16.5.5.1.3
Parent bin: RNA processing > RNA modification > thiolation > CTU1-URM1 pathway

Genes assigned to this bin (1):
- Peaxi162Scf00235g00521
